Tetrahydrofolate biosynthesis in Clostridium tepidiprofundi DSM 19306

Class: Cofactor biosynthesis. Proteins placed by automatic annotation (unreviewed entries).

Sub-pathway: 2-amino-4-hydroxy-6-hydroxymethyl-7,8-dihydropteridine diphosphate from 7,8-dihydroneopterin triphosphate
Step 4 of 4: 2-amino-4-hydroxy-6-hydroxymethyldihydropteridine diphosphokinase (EC 2.7.6.3); dihydroneopterin aldolase (EC 4.1.2.25). Genes: sulD (CLTEP_10330, A0A151B5F7)
  6-hydroxymethyl-7,8-dihydropterin + ATP = (7,8-dihydropterin-6-yl)methyl diphosphate + AMP + H(+) [RHEA:11412]
  7,8-dihydroneopterin = 6-hydroxymethyl-7,8-dihydropterin + glycolaldehyde [RHEA:10540]

Sub-pathway: 7,8-dihydrofolate from 2-amino-4-hydroxy-6-hydroxymethyl-7,8-dihydropteridine diphosphate and 4-aminobenzoate
Step 1 of 2: dihydropteroate synthase (EC 2.5.1.15). Genes: folP (CLTEP_10320, A0A151B563)
  (7,8-dihydropterin-6-yl)methyl diphosphate + 4-aminobenzoate = 7,8-dihydropteroate + diphosphate [RHEA:19949]
